DTTP biosynthesis in Blastobotrys ciferrii

Class: Pyrimidine metabolism. Proteins placed by automatic annotation (unreviewed entries).

Member: thymidylate synthase (EC 2.1.1.45). Genes: TRICI_000499 (A0A642VD84)
  dUMP + (6R)-5,10-methylene-5,6,7,8-tetrahydrofolate = 7,8-dihydrofolate + dTMP [RHEA:12104]
